# Valine, leucine and isoleucine degradation - Proteiniphilum saccharofermentans
KEGG pathway psac00280
Organism: Proteiniphilum saccharofermentans (Prokaryotes > Bacteria > Bacteroidota > Proteiniphilum)
The steps and any description are KEGG's general ones. This genome's genes are matched to them by orthology.
Class: Metabolism > Amino acid metabolism

Propanoyl-CoA metabolism, propanoyl-CoA => succinyl-CoA (module M00741, partly present)
1. Propanoyl-CoA => (S)-Methylmalonyl-CoA. ATP + Propanoyl-CoA + HCO3- <=> ADP + Orthophosphate + (S)-Methylmalonyl-CoA (R01859, EC 6.4.1.3). Catalysed by propionyl-CoA carboxylase beta subunit: PSM36_1818.
2. (S)-Methylmalonyl-CoA <=> (R)-Methylmalonyl-CoA. (R)-Methylmalonyl-CoA <=> (S)-Methylmalonyl-CoA (R02765, EC 5.1.99.1). Catalysed by methylmalonyl-CoA/ethylmalonyl-CoA epimerase: PSM36_2140.
3. (R)-Methylmalonyl-CoA <=> Succinyl-CoA (R00833, EC 5.4.99.2). Catalysed by methylmalonyl-CoA mutase: PSM36_1308, mutB (PSM36_1310).

Further reactions
  L-Leucine <=> 4-Methyl-2-oxopentanoate. L-Leucine + 2-Oxoglutarate <=> 4-Methyl-2-oxopentanoate + L-Glutamate (R01090, EC 2.6.1.42). Catalysed by branched-chain amino acid aminotransferase: ilvE (PSM36_3478).
  4-Methyl-2-oxopentanoate + Thiamin diphosphate => 3-Methyl-1-hydroxybutyl-ThPP. 4-Methyl-2-oxopentanoate + Thiamin diphosphate <=> 3-Methyl-1-hydroxybutyl-ThPP + CO2 (R07601, EC 1.2.4.4). Catalysed by 2-oxoisovalerate dehydrogenase E1 component: PSM36_2182.
  3-Methyl-1-hydroxybutyl-ThPP + Enzyme N6-(lipoyl)lysine <=> [Dihydrolipoyllysine-residue (2-methylpropanoyl)transferase] S-(3-methylbutanoyl)dihydrolipoyllysine + Thiamin diphosphate (R07602, EC 1.2.4.4). Catalysed by 2-oxoisovalerate dehydrogenase E1 component: PSM36_2182.
  Enzyme N6-(dihydrolipoyl)lysine => Enzyme N6-(lipoyl)lysine. Enzyme N6-(dihydrolipoyl)lysine + NAD+ <=> Enzyme N6-(lipoyl)lysine + NADH + H+ (R07618, EC 1.8.1.4). Catalysed by dihydrolipoyl dehydrogenase: PSM36_2183, PSM36_2445.
  3-Methyl-2-oxobutanoic acid + Thiamin diphosphate => 2-Methyl-1-hydroxypropyl-ThPP. 3-Methyl-2-oxobutanoic acid + Thiamin diphosphate <=> 2-Methyl-1-hydroxypropyl-ThPP + CO2 (R07599, EC 1.2.4.4). Catalysed by 2-oxoisovalerate dehydrogenase E1 component: PSM36_2182.
  2-Methyl-1-hydroxypropyl-ThPP + Enzyme N6-(lipoyl)lysine <=> [Dihydrolipoyllysine-residue (2-methylpropanoyl)transferase] S-(2-methylpropanoyl)dihydrolipoyllysine + Thiamin diphosphate (R07600, EC 1.2.4.4). Catalysed by 2-oxoisovalerate dehydrogenase E1 component: PSM36_2182.
  (S)-3-Methyl-2-oxopentanoic acid + Thiamin diphosphate => 2-Methyl-1-hydroxybutyl-ThPP. (S)-3-Methyl-2-oxopentanoic acid + Thiamin diphosphate <=> 2-Methyl-1-hydroxybutyl-ThPP + CO2 (R07603, EC 1.2.4.4). Catalysed by 2-oxoisovalerate dehydrogenase E1 component: PSM36_2182.
  Enzyme N6-(lipoyl)lysine + 2-Methyl-1-hydroxybutyl-ThPP => [Dihydrolipoyllysine-residue (2-methylpropanoyl)transferase] S-(2-methylbutanoyl)dihydrolipoyllysine + Thiamin diphosphate. 2-Methyl-1-hydroxybutyl-ThPP + Enzyme N6-(lipoyl)lysine <=> [Dihydrolipoyllysine-residue (2-methylpropanoyl)transferase] S-(2-methylbutanoyl)dihydrolipoyllysine + Thiamin diphosphate (R07604, EC 1.2.4.4). Catalysed by 2-oxoisovalerate dehydrogenase E1 component: PSM36_2182.
  L-Valine <=> 3-Methyl-2-oxobutanoic acid. L-Valine + 2-Oxoglutarate <=> 3-Methyl-2-oxobutanoic acid + L-Glutamate (R01214, EC 2.6.1.42). Catalysed by branched-chain amino acid aminotransferase: ilvE.
  L-Isoleucine <=> (S)-3-Methyl-2-oxopentanoic acid. L-Isoleucine + 2-Oxoglutarate <=> (S)-3-Methyl-2-oxopentanoic acid + L-Glutamate (R02199, EC 2.6.1.42). Catalysed by branched-chain amino acid aminotransferase: ilvE.

Compounds on the reference map, across all species
Acetyl-CoA; Thiamin diphosphate; Succinyl-CoA; Propanoyl-CoA; L-Leucine; 3-Methyl-2-oxobutanoic acid; Acetoacetate; L-Valine; 4-Methyl-2-oxopentanoate; Acetoacetyl-CoA; 2-Methyl-3-oxopropanoate; (S)-3-Hydroxy-3-methylglutaryl-CoA; L-Isoleucine; 2-Methylpropanoyl-CoA; (S)-3-Methyl-2-oxopentanoic acid; (S)-Methylmalonyl-CoA; (R)-3-Amino-2-methylpropanoate; (R)-Methylmalonyl-CoA; Methylmalonate; 3-Methylbutanoyl-CoA; 3-Methylcrotonyl-CoA; 3-Methylglutaconyl-CoA; L-3-Aminoisobutanoate; 2-Methylacetoacetyl-CoA; 2-Methylbut-2-enoyl-CoA; 2-Methylprop-2-enoyl-CoA; (2S,3S)-3-Hydroxy-2-methylbutanoyl-CoA; Branched chain fatty acid; 3-Hydroxyisovaleryl-CoA; (S)-3-Hydroxyisobutyryl-CoA; (S)-3-Hydroxyisobutyrate; (S)-Methylmalonate semialdehyde; Enzyme N6-(lipoyl)lysine; Enzyme N6-(dihydrolipoyl)lysine; 3-Methyl-1-hydroxybutyl-ThPP; [Dihydrolipoyllysine-residue (2-methylpropanoyl)transferase] S-(3-methylbutanoyl)dihydrolipoyllysine; 2-Methyl-1-hydroxypropyl-ThPP; [Dihydrolipoyllysine-residue (2-methylpropanoyl)transferase] S-(2-methylpropanoyl)dihydrolipoyllysine; 2-Methyl-1-hydroxybutyl-ThPP; [Dihydrolipoyllysine-residue (2-methylpropanoyl)transferase] S-(2-methylbutanoyl)dihydrolipoyllysine; (S)-2-Methylbutanoyl-CoA; 3-Hydroxyisovalerate

Related pathways
  Citrate cycle (TCA cycle); Pyrimidine metabolism; Valine, leucine and isoleucine biosynthesis; Propanoate metabolism; Terpenoid backbone biosynthesis
